Organism: Arabidopsis thaliana
Source: MapMan bin assignment (PLAZA 5.0)

Components (13):
- CESA4 (cellulose synthase A4)
- CESA1 (cellulose synthase 1)
- GH9A3 (glycosyl hydrolase 9A3)
- IRX3 (Cellulose synthase family protein)
- CESA5 (cellulose synthase 5)
- CESA9 (cellulose synthase A9)
- CESA2 (cellulose synthase A2)
- KOR2 (Six-hairpin glycosidases superfamily protein)
- CEV1 (Cellulose synthase family protein)
- CESA6 (cellulose synthase 6)
- IRX1 (cellulose synthase family protein)
- CESA10 (cellulose synthase A catalytic subunit 3 UDP-forming-like protein)
- GH9A1 (glycosyl hydrolase 9A1)

Assembly (2):
- AT3G57420 (transmembrane protein, putative (DUF288))
- AT2G41770 (transmembrane protein, putative (DUF288))

Trafficking (3):
- AT1G16860 (Ubiquitin-specific protease family C19-related protein)
- AT1G78880 (Ubiquitin-specific protease family C19-related protein)
- AT5G06970 (plant/protein (DUF810))

Microtubule-dependent insertion (10):
- AT1G44120 (CELLULOSE SYNTHASE INTERACTIVE 2)
- AT1G45688 (uncharacterized protein)
- AT1G77460 (CELLULOSE SYNTHASE INTERACTIVE 3)
- AT5G42860 (late embryogenesis abundant protein, group 2)
- CSI1 (binding protein)
- FRA1 (P-loop containing nucleoside triphosphate hydrolases superfamily protein)
- KICP-02 (ATP binding microtubule motor family protein)
- KLCR1 (Tetratricopeptide repeat (TPR)-like superfamily protein)
- KLCR2 (Tetratricopeptide repeat (TPR)-like superfamily protein)
- KLCR3 (Tetratricopeptide repeat (TPR)-like superfamily protein)

Secondary (2):
TED6, TED7

MapMan bin: Cell wall organisation > cellulose > cellulose synthase complex (CSC)
Identifier: 21.1.1
Parent bin: Cell wall organisation > cellulose
Child terms with annotated genes: Cell wall organisation > cellulose > cellulose synthase complex (CSC) > CSC components (13); Cell wall organisation > cellulose > cellulose synthase complex (CSC) > CSC assembly (2); Cell wall organisation > cellulose > cellulose synthase complex (CSC) > CSC trafficking (3); Cell wall organisation > cellulose > cellulose synthase complex (CSC) > microtubule-dependent CSC insertion (10); Cell wall organisation > cellulose > cellulose synthase complex (CSC) > secondary cell wall CSC (2)
